L-methionine biosynthesis via de novo pathway in Bythopirellula polymerisocia

Class: Amino-acid biosynthesis. Proteins placed by automatic annotation (unreviewed entries).

Sub-pathway: L-homoserine from L-aspartate
Step 1 of 3: aspartate kinase (EC 2.7.2.4). Genes: lysC (Pla144_18370, A0A5C6CYC3)
  L-aspartate + ATP = 4-phospho-L-aspartate + ADP [RHEA:23776]
Step 2 of 3: aspartate-semialdehyde dehydrogenase (EC 1.2.1.11). Genes: asd (Pla144_39410, A0A5C6CKW3)
  L-aspartate 4-semialdehyde + phosphate + NADP(+) = 4-phospho-L-aspartate + NADPH + H(+) [RHEA:24284]
Step 3 of 3: homoserine dehydrogenase (EC 1.1.1.3). Genes: hom (Pla144_18350, A0A5C6CXD6)
  L-homoserine + NADP(+) = L-aspartate 4-semialdehyde + NADPH + H(+) [RHEA:15761]

Sub-pathway: L-methionine from L-homocysteine (MetH route)
Step 1 of 1: methionine synthase (EC 2.1.1.13). Genes: metH (Pla144_37520, A0A5C6CIU7)
  (6S)-5-methyl-5,6,7,8-tetrahydrofolate + L-homocysteine = (6S)-5,6,7,8-tetrahydrofolate + L-methionine [RHEA:11172]
